# Cell cycle organisation > DNA replication > elongation > DNA-tracking platform

Organism: Ananas comosus
Source: MapMan bin assignment (PLAZA 5.0)

Cell cycle organisation > DNA replication > elongation > DNA-tracking platform > sliding clamp protein (PCNA) (2):
- Aco016866
- LOC109723678 (proliferating cell nuclear antigen)

Cell cycle organisation > DNA replication > elongation > DNA-tracking platform > PCNA sliding clamp loader complex (5):
- Aco000291
- LOC109707716 (replication factor C subunit 4)
- LOC109712012 (replication factor C subunit 3)
- LOC109715853 (replication factor C subunit 5)
- LOC109723263 (replication factor C subunit 2)

Identifier: 13.2.3.4
Parent bin: Cell cycle organisation > DNA replication > elongation
Child terms with annotated genes: Cell cycle organisation > DNA replication > elongation > DNA-tracking platform > sliding clamp protein (PCNA) (2); Cell cycle organisation > DNA replication > elongation > DNA-tracking platform > PCNA sliding clamp loader complex (5)
